Organism: Magnolia biondii
Source: MapMan bin assignment (PLAZA 5.0)

Genes assigned to this bin (8):
MBI18_g44002_MAGBIO, MBI13_g20497_MAGBIO, MBI18_g01537_MAGBIO, MBI18_g25295_MAGBIO, MBI18_g01536_MAGBIO, MBI05_g07851_MAGBIO, MBI18_g25299_MAGBIO, MBI19_g17424_MAGBIO

MapMan bin: Solute transport > carrier-mediated transport > CDF superfamily > CDF family > manganese cation transporter (Mn-CDF)
Identifier: 24.2.9.2.2
Parent bin: Solute transport > carrier-mediated transport > CDF superfamily > CDF family
